One subsystem of EMBL GEMs Actinobacillus succinogenes 130Z, a genome-scale metabolic model of Actinobacillus succinogenes 130Z: 8 reactions and 7 genes.
The model file names no subsystems; reactions are grouped by the subsystem or pathway that their identifiers have in BiGG, VMH, KEGG or MetaCyc, so a group may be only a fragment of its pathway.

1. Alanine racemase, EC 5.1.1.1
   L-Alanine <-> D-Alanine  (cytosol)
   Genes: WP_012073162.1

2. L-alanine transaminase, EC 2.6.1.2
   2-Oxoglutarate + L-Alanine <-> L-Glutamate + Pyruvate  (cytosol)
   Genes: WP_012072531.1

3. Aspartate transaminase, EC 2.6.1.1
   2-Oxoglutarate + L-Aspartate <-> L-Glutamate + Oxaloacetate  (cytosol)
   Genes: WP_012073305.1

4. Aspartate semialdehyde dehydrogenase  irreversible, EC 1.2.1.11
   4-Phospho-L-aspartate + H+ + NADPH -> L-Aspartate 4-semialdehyde + NADP+ + Phosphate  (cytosol)
   Genes: WP_011978932.1

5. L-asparaginase, EC 3.5.1.38
   L-Asparagine + H2O -> L-Aspartate + Ammonium  (periplasm)
   Genes: WP_011978796.1

6. L-asparaginase, EC 3.5.1.38
   L-Asparagine + H2O -> L-Aspartate + Ammonium  (cytosol)
   Genes: WP_011978796.1

7. Asparagine synthetase, EC 6.3.1.1
   L-Aspartate + ATP + Ammonium -> AMP + L-Asparagine + H+ + Diphosphate  (cytosol)
   Genes: WP_012072258.1

8. L-aspartase, EC 4.3.1.1
   L-Aspartate -> Fumarate + Ammonium  (cytosol)
   Genes: WP_011978797.1

Subsystem: Alanine and Aspartate Metabolism